753.27 (emmamglass/PATHGENN): Reactions with no subsystem
Organism: Pasteurella canis
82 reactions and 73 genes.
The model names genes by KEGG entries, such as rrd:RradSPS_1358. These are probably homologs, not this organism's own genes.

- tRNA uridine + C15812 + ATP <-> tRNA containing s2U + PPi + AMP + C15811 in the cytosol. [enzyme]-S-sulfanylcysteine:tRNA-uridine sulfurtransferase(ATP-hydrolysing) (EC 2.8.1.4), encoded by pdag:4362423_01556 or rrd:RradSPS_1358 or fph:Fphi_1863.
- Monocarboxylic acid amide + H2O <-> NH3 + Carboxylic acid in the cytosol. Monocarboxylic acid amide amidohydrolase (EC 3.5.1.4), encoded by lagg:B0E33_10030.
- H2S2O3 + O-Acetyl-L-serine + trdrd <-> Acetate + Sulfite + H+ + L-Cysteine + trdox in the cytosol. O3-Acetyl-L-serine acetate-lyase (adding hydrogen sulfide) (EC 2.5.1.47, 2.5.1.49), encoded by pfla:Pflav_073950 or pdag:4362423_00525 or asu:Asuc_2108.
- ATP + Acetate + ACP -> PPi + AMP + H+ + Acetyl-ACP in the cytosol. acetate:[acyl-carrier-protein] ligase (AMP-forming) (EC 6.2.1.35), no gene assigned.
- 3 H2O + NADP + H2S <-> NADPH + 5 H+ + Sulfite in the cytosol. Hydrogen Sulfide Nadp Oxidoreductase, encoded by adp:NCTC12871_00540 or paet:NCTC13378_01287 or rpc:RPC_0660.
- L-Cysteine + O-Succinyl-L-homoserine -> Cystathionine + Succinate + H+ in the cytosol. O-Succinylhomoserine (Thiol)-Lyase (EC 2.5.1.48), encoded by pdag:4362423_01287.
- Glycine + H+ + L-Cysteine + ribose-5-phosphate + O-Acetyl-L-homoserine -> 3 H2O + CO2 + NH3 + Pyruvate + Acetate + GABA + 4-Methyl-5--2-phosphoethyl-thiazole in the cytosol. thiazole phosphate synthesis (ribose 5-phosphate), yeast-specifc, no gene assigned.
- 2-Hydroxyethyl-ThPP + Pyruvate <-> (2S)-2-hydroxy-2-methyl-3-oxobutanoate + TPP in the cytosol. (S)-2-Acetolactate pyruvate-lyase (carboxylating) (EC 2.2.1.6), encoded by pmv:PMCN06_0947 or pmu:PM0869 or pul:NT08PM_1965 or pmu:PM1627.
- 2-Oxobutyrate + 2-Hydroxyethyl-ThPP <-> 2-Aceto-2-hydroxybutanoate + TPP in the cytosol. (S)-2-Aceto-2-hydroxybutanoate pyruvate-lyase (carboxylating) (EC 2.2.1.6), encoded by pmv:PMCN06_0947 or pmu:PM0869 or pul:NT08PM_1965 or pmu:PM1627.
- Pyruvate + 2-Hydroxyethyl-ThPP <-> TPP + ALCTT in the cytosol. 2-Acetolactate pyruvate-lyase (carboxylating) (EC 2.2.1.6), encoded by pmv:PMCN06_0947 or pmu:PM0869 or pul:NT08PM_1965.
- Pyruvate + H+ + Lipoamide -> S-Acetyldihydrolipoamide + CO2 in the cytosol. PYRUVATEDECARB-RXN (EC 1.2.4.1), encoded by pdag:4362423_00571.
- 0.5 L-Alanine + 0.25 L-Arginine + 0.5 L-Asparagine + 0.5 L-Aspartate + 0.05 L-Cysteine + 0.25 L-Glutamine + 0.5 L-Glutamate + 0.5 Glycine + 0.05 L-Histidine + 0.5 L-Isoleucine + 0.5 L-Leucine + 0.5 L-Lysine + 0.25 L-Methionine + 0.5 L-Phenylalanine + 0.25 L-Proline + 0.5 L-Serine + 0.5 L-Threonine + 0.05 L-Tryptophan + 0.25 L-Tyrosine + 0.5 L-Valine + H2O + 20 ATP -> Protein biosynthesis + 20 ADP + 20 Phosphate in the cytosol. Protein biosynthesis, no gene assigned.
- 0.4 Protein biosynthesis + 0.15 RNA transcription + 0.05 DNA replication + 0.05 Lipid + 0.2 Cofactor Pool + 20 H2O + 20 ATP -> Biomass + 20 ADP + 20 Phosphate in the cytosol. Biomass Reaction, no gene assigned.
- ATP + L-Tyrosine + L-Cysteine + 1-deoxy-D-xylulose5-phosphate -> 4-Hydroxy-benzylalcohol + H2O + CO2 + PPi + AMP + L-Alanine + 2 H+ + 4-Methyl-5--2-phosphoethyl-thiazole in the cytosol. thiazole phosphate synthesis, no gene assigned.
- N-Acetylmuramoyl-Ala + H2O <-> N-Acetyl-D-muramoate + L-Alanine in the cytosol. N-Acetylmuramoyl-Ala amidohydrolase (EC 3.5.1.28), encoded by pmu:PM0903 or mas:Mahau_2804 or bto:WQG_17230 or eaa:I862_03075 or cth:Cthe_0605.
- NAD + 4-Hydroxy-benzylalcohol -> NADH + H+ + p-Hydroxybenzaldehyde in the cytosol. 4-hydroxy-benzyl-alcohol dehydrogenase, no gene assigned.
- 2 GTP <-> cdiGMP + 2 PPi + 2 H+ in the cytosol. Pled (EC 2.7.7.65), encoded by mbu:Mbur_2108 or swo:Swol_0600 or mpy:Mpsy_1340.
- UDP-N-acetylglucosamine + [Protein]-L-serine <-> [Protein]-3-O-(N-acetyl-D-glucosaminyl)-L-serine + UDP in the cytosol. UDP-N-acetyl-D-glucosamine:protein-O-beta-N-acetyl-D-glucosaminyl transferase (EC 2.4.1.255), encoded by bfz:BAU07_15440.
- tRNA with a 3' cytidine + CTP <-> tRNA with a 3' CC + PPi + H+ in the cytosol. CTP:tRNA cytidylyltransferase (EC 2.7.7.72), encoded by pmp:Pmu_10590 or cbk:CLL_A1679.
- tRNA with a 3' CC + ATP <-> tRNA with a 3' CCA end + PPi + H+ in the cytosol. ATP:tRNA adenylyltransferase (EC 2.7.7.72), encoded by pmp:Pmu_10590 or cbk:CLL_A1679.
- Acyl-[acyl-carrier protein] + NADP <-> trans-2,3-Dehydroacyl-[acyl-carrier protein] + NADPH + H+ in the cytosol. 1.3.1.10-RXN (EC 1.3.1.104, 1.3.1.39), encoded by pdag:4362423_01168.
- ATP + Adenylylselenate <-> 3'-Phosphoadenylylselenate + ADP + H+ in the cytosol. ATP:adenylylsulfate 3'-phosphotransferase (EC 2.7.1.25), encoded by lug:FPZ22_04235 or ksc:CD178_02331 or bju:BJ6T_83700 or trb:HB776_07385.
- 4-Carboxy-2-oxo-3-hexenedioate <-> 4-Carboxy-2-hydroxyhexa-2,4-dienedioate in the cytosol. 4-Carboxy-2-oxo-3-hexenedioate delta2,delta4-2-oxo,delta3-isomerase (EC 5.3.3.10), encoded by pmu:PM1532.
- H2O + 2 NAD + L-Histidinol <-> 2 NADH + 3 H+ + L-Histidine in the cytosol. Histidinol dehydrogenase (EC 1.1.1.23), encoded by pdag:4362423_02110.
- N-Acetyl-beta-D-glucosamine + ATP <-> 2-acetamido-2-deoxy-1-O-phosphonato-alpha-D-glucopyranose + ADP + H+ in the cytosol. ATP:N-acetyl-D-glucosamine 1-phosphotransferase (EC 2.7.1.162), encoded by sgn:SGRA_0649 or aak:AA2016_0761.
- dTDPglucose <-> dTDP-galactose in the cytosol. dTDPglucose 4-epimerase (EC 5.1.3.2), encoded by pdag:4362423_00894 or ssg:Selsp_0137 or thb:N186_07040.
- H+ + 5 PRPP + 3 Quinolinate -> 6 PPi + 13 CO + 3 Nicotinate ribonucleotide in the cytosol. Nicotinate Nucleotide Pyrophosphate Phosphoribosyltransferase Carboxylating, encoded by mig:Metig_0527.
- Citrate <-> Isocitrate in the cytosol. Aconitate Hydratase, Glyoxysome (EC 4.2.1.3), encoded by pdag:4362423_01146.
- Dihydrolipoamide + NAD <-> NADH + H+ + Lipoamide in the cytosol. Dihydrolipoamide Dehydrogenase (EC 1.8.1.4), encoded by pdag:4362423_00573.
- 3-Methyl-2-oxobutanoate + Lipoamide + H+ -> S-(2-Methylpropionyl)-dihydrolipoamide + CO2 in the cytosol. 3-Methyl-2-Oxobutanoate:Lipoamide Oxidoreductase(Decarboxylating And Acceptor-2-Methylpropanoylating) (EC 1.2.4.4), encoded by phm:PSMK_10410.
- 2-Oxo-3-methylvalerate + H+ + Lipoamide <-> S-(2-Methylbutanoyl)-dihydrolipoamide + CO2 in the cytosol. 2-oxoisovalerate dehydrogenase, putative / 3-methyl-2-oxobutanoate dehydrogenase, putative / branched-chain alpha-keto acid dehydrogenase E1 alpha subunit, putative (EC 1.2.4.4), encoded by phm:PSMK_10410.
- NADP + 6-O-phosphonato-alpha-D-glucopyranose <-> NADPH + H+ + 6-phospho-D-glucono-1-5-lactone in the cytosol. Glucose 6-Phosphate Dehydrogenase (G6P-A) (EC 1.1.1.49), encoded by pdag:4362423_01732.
- NADH + H+ + Oxidized glutathione <-> NAD + 2 GSH in the cytosol. glutathione-disulfide reductase (EC 1.8.1.7), encoded by pmv:PMCN06_2228.
- NAD + 4-(Phosphonooxy)-threonine -> NADH + CO2 + 3-Amino-2-oxopropyl phosphate in the cytosol. 4-(phosphonooxy)threonine:NAD oxidoreductase (EC 1.1.1.262), encoded by pmu:PM1650 or rhj:HZY79_12550.
- tRNA containing cnm5s2U + H2O + O2 <-> tRNA containing 5-aminomethyl-2-thiouridine + H2O2 + Glyoxalate in the cytosol. tRNA containing 5-carboxymethylaminomethyl-2-thiouridine:oxygenoxidoreductase (EC 1.5.3.-), encoded by pdag:4362423_00206.
- tRNA containing 5-aminomethyl-2-thiouridine + S-Adenosyl-L-methionine <-> tRNA containing 5-methylaminomethyl-2-thiouridylate + S-Adenosyl-homocysteine + H+ in the cytosol. S-adenosyl-L-methionine:tRNA 5-methylaminomethyl-2-thiouridinemethyltransferase (EC 2.1.1.61), encoded by pdag:4362423_00206.
- 14 Farnesylfarnesylgeraniol + 37 1-4-Dihydroxy-2-naphthoate <-> 27 CO2 + 14 PPi + 135 H+ + 47 2dmmq7 in the cytosol. R05617_c, encoded by pmv:PMCN06_2294.
- 2 S + Protein N6-(octanoyl)lysine + S-Adenosyl-L-methionine <-> L-Methionine + H+ + 5'-Deoxyadenosine + Protein N6-(lipoyl)lysine in the cytosol. Protein N6 Octanoyl Lysine Sulfur Sulfurtransferase, encoded by pmu:PM1930.
- H2O + Adenosine 3-5-bisphosphate -> Phosphate + AMP in the cytosol. 3'(2'),5'-BISPHOSPHATE-NUCLEOTIDASE-RXN (EC 3.1.3.7), encoded by dat:HRM2_10850 or pdag:4362423_00754 or pdag:4362423_01731.
- Cyanoglycoside + H2O <-> Cyanohydrin + D-Glucose in the cytosol. Cyanoglycoside glucohydrolase (EC 3.2.1.21), encoded by noa:BKM31_32915 or now:GBF35_11770.
- Base Q + tRNA guanine <-> tRNA queuine + Guanine in the cytosol. tRNA-guanine:queuine tRNA-ribosyltransferase (EC 2.4.2.29), encoded by psf:PSE_3210 or pdag:4362423_00462.
- NADH + 2 H+ + Riboflavin <-> Reduced riboflavin + NAD in the cytosol. Reduced-Riboflavin:Nad+ Oxidoreductase (EC 1.5.1.30, 1.5.1.41), encoded by lcr:LCRIS_01858 or pmu:PM1522.
- NADH + FAD + H+ <-> NAD + FADH2 in the cytosol. Fadh2:Nad+ Oxidoreductase (EC 1.5.1.37), encoded by lcr:LCRIS_01858 or pmu:PM1522.
- H2O + 1,3-Bisphospho-D-glycerate -> Phosphate + H+ + 3-Phosphoglycerate in the cytosol. Acylphosphatase (EC 3.6.1.7), encoded by pmul:DR93_1171.
- Purine + Ribose 1-phosphate -> Nebularine + Phosphate in the cytosol. Purine-Nucleoside:Phosphate Ribosyltransferase (EC 2.4.2.1), encoded by pdag:4362423_01596.
- Vitamin K + NADH + H+ <-> Reduced Vitamin K + NAD in the cytosol. NADH:(quinone-acceptor) oxidoreductase (EC 1.6.5.2), encoded by esj:SJ05684_b55300 or dgi:Desgi_2643 or pdag:4362423_00578.
- H2O + ATP + Selenomethionine <-> Se-Adenosylselenomethionine + Phosphate + PPi + H+ in the cytosol. Atp:L-Selenomethione S-Adenosyltransferase (EC 2.5.1.6), encoded by pdag:4362423_01207.
- ATP + D-Fructose <-> ADP + H+ + D-fructose-6-phosphate in the cytosol. Fructokinase (EC 2.7.1.1, 2.7.1.4), encoded by gle:CJD39_11375 or pdag:4362423_01914.
- Methanol + H2O2 -> Formaldehyde + 2 H2O in the cytosol. Methanol Hydrogen Peroxide Oxidoreductase (EC 1.11.1.21, 1.11.1.6, 1.11.1.7), encoded by pmv:PMCN06_1278.
- 0.5 CTP + 0.5 UTP + 2 ATP + 0.5 GTP + H2O -> RNA transcription + 2 ADP + 2 Phosphate + PPi in the cytosol. RNA transcription, no gene assigned.
- dATP + 0.5 dCTP + TTP + 0.5 dGTP + 4 ATP + H2O -> DNA replication + 4 ADP + 4 Phosphate + PPi in the cytosol. DNA replication, no gene assigned.
- 16 NADPH + 15 H+ + Acetoacetyl-ACP + 7 Malonyl-acyl-carrierprotein- -> Octadecanoyl-ACP + 8 H2O + 16 NADP + 7 CO2 + 7 ACP in the cytosol. Fatty Acid Biosynthesis (N-C18:0), no gene assigned.
- H+ + Glycerol-3-phosphate + Octadecanoyl-ACP -> 1-octadecanoyl-sn-glycerol 3-phosphate + ACP in the cytosol. glycerol-3-phosphate acyltransferase (C18:0) (EC 2.3.1.15), no gene assigned.
- 1-octadecanoyl-sn-glycerol 3-phosphate + 2 H+ + Octadecanoyl-ACP -> 1,2-dioctadecanoyl-sn-glycerol 3-phosphate + ACP in the cytosol. 1-octadecanoyl-sn-glycerol 3-phosphate O-acyltransferase (n-C18:0) (EC 2.3.1.51), no gene assigned.
- 1,2-dioctadecanoyl-sn-glycerol 3-phosphate + CTP -> CDP-1,2-dioctadecanoylglycerol + PPi + H+ in the cytosol. CDP-diacylglycerol synthetase (n-C18:0) (EC 2.7.7.41), no gene assigned.
- Glycerol-3-phosphate + CDP-1,2-dioctadecanoylglycerol -> CMP + Phosphatidylglycerophosphate dioctadecanoyl in the cytosol. Phosphatidylglycerol synthase (n-C18:0) (EC 2.7.8.5), no gene assigned.
- Phosphatidylglycerophosphate dioctadecanoyl + H2O -> Phosphatidylglycerol dioctadecanoyl + Phosphate + H+ in the cytosol. phosphatidylglycerol phosphate phosphatase (n-C18:0) (EC 3.1.3.27), no gene assigned.
- 0.005 Phosphatidylglycerophosphate dihexadecanoyl + 0.005 Phosphatidylglycerophosphate ditetradecanoyl + 0.005 Phosphatidylglycerol dioctadecanoyl + 0.005 Diglucosyl-1,2 dipalmitoylglycerol + 0.005 Diglucosyl-1,2 dimyristoylglycerol + 0.005 Monoglucosyl-1,2 dipalmitoylglycerol + 0.005 Monoglucosyl-1,2 dimyristoylglycerol -> Lipid in the cytosol. Lipid composition, no gene assigned.
- 0.005 Na+ + 0.005 Ca2+ + 0.005 K+ + 0.005 BIOT + 0.005 PAN + 0.005 Pyridoxol + 0.005 Folate + 0.005 Nicotinamide + 0.005 ABEE + 0.005 Riboflavin + 0.005 Thiamin + 0.005 Co2+ + 0.005 Mn2+ + 0.005 Mg + 0.005 Fe2+ + 0.005 Cl- + 0.005 Acetyl-CoA + 0.0005 CoA + 0.0005 FAD + 0.005 NAD + 0.005 NADH + 0.005 NADP + 0.005 NADPH + 0.005 ATP + 0.005 ADP + 0.5 Phosphate + 0.005 PPi + 0.005 GTP + 0.005 GDP -> Cofactor Pool in the cytosol. Cofactor Pool, no gene assigned.
- H2O + AIR -> 2 Formate + 4 H+ + 4-Amino-5-phosphomethyl-2-methylpyrimidine in the cytosol. 4-amino-2-methyl-5-phosphomethylpyrimidine synthetase, no gene assigned.
- Glycerol-3-phosphate + Myristoyl-ACP -> 1-tetradecanoyl-sn-glycerol 3-phosphate + ACP in the cytosol. glycerol-3-phosphate acyltransferase (C14:0) (EC 2.3.1.15), no gene assigned.
- 1-tetradecanoyl-sn-glycerol 3-phosphate + H+ + Myristoyl-ACP -> 1,2-ditetradecanoyl-sn-glycerol 3-phosphate + ACP in the cytosol. 1-tetradecanoyl-sn-glycerol 3-phosphate O-acyltransferase (n-C14:0) (EC 2.3.1.51), no gene assigned.
- 1,2-ditetradecanoyl-sn-glycerol 3-phosphate + CTP -> CDP-1,2-ditetradecanoylglycerol + PPi + H+ in the cytosol. CDP-diacylglycerol synthetase (n-C14:0) (EC 2.7.7.41), no gene assigned.
- Glycerol-3-phosphate + CDP-1,2-ditetradecanoylglycerol -> Phosphatidylglycerophosphate ditetradecanoyl + CMP in the cytosol. Phosphatidylglycerol synthase (n-C14:0) (EC 2.7.8.5), no gene assigned.
- H2O + 1,2-ditetradecanoyl-sn-glycerol 3-phosphate -> 1,2-Diacyl-sn-glycerol ditetradecanoyl + Phosphate + H+ in the cytosol. Phosphatidate phosphatase (n-C14:0) (EC 3.1.3.4), no gene assigned.
- UDP-glucose + 1,2-Diacyl-sn-glycerol ditetradecanoyl -> Monoglucosyl-1,2 dimyristoylglycerol + UDP in the cytosol. myristoyl-UDP-glucosyltransferase (monoglucosyl), no gene assigned.
- UDP-glucose + Monoglucosyl-1,2 dimyristoylglycerol -> Diglucosyl-1,2 dimyristoylglycerol + UDP in the cytosol. myristoyl-UDP-glucosyltransferase (diglucosyl), no gene assigned.
- H2O [extracellular] + ATP [cytosol] + 2 K+ [extracellular] + 3 Na+ [extracellular] -> ADP [cytosol] + Phosphate [cytosol] + H+ [cytosol] + 2 K+ [cytosol] + 3 Na+ [cytosol]. Sodium Pump (EC 3.6.3.9, 7.2.2.l), no gene assigned.
- 3 H2O + 3 NADPH + Selenide -> 3 NADP + 10 H+ + Selenite in the cytosol. Hydrogen selenide:NADP+ oxidoreductase (EC 1.8.1.2), no gene assigned.
- H+ + Glycerol-3-phosphate + Palmitoyl-CoA -> 1-hexadecanoyl-sn-glycerol 3-phosphate + CoA in the cytosol. Glycerol-3-Phosphate: Acyl-Coa Acyltransferase (16:0) (EC 2.3.1.15), no gene assigned.
- Palmitoyl-CoA + 1-hexadecanoyl-sn-glycerol 3-phosphate -> CoA + 1,2-dihexadecanoyl-sn-glycerol 3-phosphate in the cytosol. palmitoyl-1-acylglycerol-3-phosphate O-acyltransferase (EC 2.3.1.51), no gene assigned.
- 1,2-dihexadecanoyl-sn-glycerol 3-phosphate + H2O -> Phosphate + H+ + 1,2-Diacyl-sn-glycerol dihexadecanoyl in the cytosol. Phosphatidate phosphatase (n-C16:0) (EC 3.1.3.4), no gene assigned.
- 1,2-Diacyl-sn-glycerol dihexadecanoyl + UDP-glucose -> Monoglucosyl-1,2 dipalmitoylglycerol + UDP in the cytosol. palmitoyl-UDP-glucosyltransferase (monoglucosyl), no gene assigned.
- UDP-glucose + Monoglucosyl-1,2 dipalmitoylglycerol -> Diglucosyl-1,2 dipalmitoylglycerol + UDP in the cytosol. palmitoyl-UDP-glucosyltransferase (diglucosyl), no gene assigned.
- CTP + 1,2-dihexadecanoyl-sn-glycerol 3-phosphate -> CDP-1,2-dihexadecanoylglycerol + PPi + H+ in the cytosol. CDP-diacylglycerol synthetase (n-C16:0) (EC 2.7.7.41), no gene assigned.
- Glycerol-3-phosphate + CDP-1,2-dihexadecanoylglycerol -> CMP + Phosphatidylglycerophosphate dihexadecanoyl in the cytosol. Phosphatidylglycerol synthase (n-C16:0) (EC 2.7.8.5), no gene assigned.
- O2 + 2 QH2 -> 2 H2O + 2 Q in the cytosol. ubiquinol:O2 oxidoreductase (EC 1.10.3.10, 1.10.3.11), no gene assigned.
- Carboxybiotin-carboxyl-carrier protein + Acetyl-CoA <-> Holo-[carboxylase] + Malonyl-CoA in the cytosol. Acetyl-Coa Carboxylase (Biotin-Dependent) (EC 6.4.1.2), encoded by pmu:PM0636 or pdag:4362423_00889.
- 14 NADPH + Acetyl-CoA + 20 H+ + 7 Malonyl-CoA -> 6 H2O + 14 NADP + 8 CoA + 7 CO2 + Palmitate in the cytosol. B-Ketoacyl Synthetase (Palmitate, N-C16:0), no gene assigned.
- ATP + H2CO3 + Holo-[carboxylase] <-> ADP + Phosphate + H+ + Carboxybiotin-carboxyl-carrier protein in the cytosol. biotin carboxylase (EC 6.3.4.14), encoded by pul:NT08PM_0129.
- O2 + 4 H+ + 4 Cytochrome c2+ <-> 2 H2O + 4 Cytochrome c3+ in the cytosol. Cytochrome C Oxidase (EC 1.7.2.1, 1.9.3.1), encoded by hhy:Halhy_4875.
- H2O + Nitrite + 2 Cytochrome c3+ <-> Nitrate + 3 H+ + 2 Cytochrome c2+ in the cytosol. Nitrite:(acceptor) oxidoreductase (EC 1.7.99.4), encoded by pdag:4362423_01706.